Organism: Pikeienuella piscinae RR4-56, genome GCF_011044155.1 (Alphaproteobacteria); 10 of 10 orthologous groups of one pathway present.

- PyrB, Asparta (COG0540; Hte carbamoyltransferase, catalytic subunit): G5B40_RS02155 (WP_165094450.1, 311 aa)
- PyrC, Dihydroorotase (COG0418; EC 3.5.2.3): G5B40_RS07325 (WP_165096946.1, 345 aa)
  (S)-dihydroorotate + H2O = N-carbamoyl-L-aspartate + H(+)
- AllB, Dihydroorotase (COG0044; EC 3.5.2.3): G5B40_RS02160 (WP_165094452.1, 429 aa), G5B40_RS02300 (WP_165094500.1, 461 aa), G5B40_RS15635 (WP_165100411.1, 487 aa), G5B40_RS15725 (WP_165100449.1, 484 aa), G5B40_RS19370 (WP_165102291.1, 484 aa), G5B40_RS19990 (WP_165102606.1, 447 aa)
  (S)-dihydroorotate + H2O = N-carbamoyl-L-aspartate + H(+)
- PyrD, Dihydroorotate dehydrogenase (COG0167; EC 1.3.5.2): G5B40_RS13030 (WP_165099360.1, 348 aa), G5B40_RS19410 (WP_165102315.1, 433 aa)
  (S)-dihydroorotate + a quinone = orotate + a quinol
- PyrE, Orotate phosphoribosyltransferase (COG0461; EC 2.4.2.10): G5B40_RS07330 (WP_165096949.1, 231 aa)
  orotidine 5'-phosphate + diphosphate = orotate + 5-phospho-alpha-D-ribose 1-diphosphate
- PyrF, Orotidine-5'-phosphate decarboxylase (COG0284; EC 4.1.1.23): G5B40_RS20165 (WP_165102701.1, 231 aa)
  orotidine 5'-phosphate + H(+) = UMP + CO2
- Adk, Adenylate kinase (COG0563; EC 2.7.4.3): G5B40_RS20390 (WP_165102809.1, 217 aa)
  AMP + ATP = 2 ADP
- PyrH, Uridylate kinase (COG0528; EC 2.7.4.22): G5B40_RS11845 (WP_165103567.1, 243 aa)
  UMP + ATP = UDP + ADP
- Ndk, Nucleoside diphosphate kinase (COG0105; EC 2.7.4.6): G5B40_RS07845 (WP_165097207.1, 140 aa)
  (1) a ribonucleoside 5'-diphosphate + ATP = a ribonucleoside 5'-triphosphate + ADP. (2) a 2'-deoxyribonucleoside 5'-diphosphate + ATP = a 2'-deoxyribonucleoside 5'-triphosphate + ADP
- PyrG, CTP synthase (UTP-ammonia lyase) (COG0504; EC 6.3.4.2): G5B40_RS16875 (WP_165101020.1, 547 aa)
  UTP + L-glutamine + ATP + H2O = CTP + L-glutamate + ADP + phosphate + 2 H(+)

Pathway or system: Pyrimidine biosynthesis.
